Nicotinate and nicotinamide metabolism - Turicibacter sp. H121
KEGG pathway tur00760
Organism: Turicibacter sp. H121 (Prokaryotes > Bacteria > other Bacillota > Turicibacter)
Genes are placed on KEGG's reference pathway by orthology. The organism may not use every step.
Class: Metabolism > Metabolism of cofactors and vitamins

Reactions:
- Nicotinate D-ribonucleotide <=> Deamino-NAD+. ATP + Nicotinate D-ribonucleotide <=> Diphosphate + Deamino-NAD+ (R03005, EC 2.7.7.18). Catalysed by nicotinate-nucleotide adenylyltransferase: AT726_00180.
- Deamino-NAD+ => NAD+. ATP + Deamino-NAD+ + L-Glutamine + H2O <=> AMP + Diphosphate + NAD+ + L-Glutamate (R00257, EC 6.3.5.1). Catalysed by NAD+ synthase (glutamine-hydrolysing): AT726_00175.
- Nicotinate D-ribonucleotide <=> Nicotinate. Nicotinate D-ribonucleotide + Diphosphate + ADP + Orthophosphate <=> Nicotinate + 5-Phospho-alpha-D-ribose 1-diphosphate + ATP + H2O + H+ (R01724, EC 6.3.4.21). Catalysed by nicotinate phosphoribosyltransferase: AT726_00390.
- Nicotinate D-ribonucleotide => Nicotinate D-ribonucleoside. Nicotinate D-ribonucleotide + H2O <=> Nicotinate D-ribonucleoside + Orthophosphate (R03346, EC 3.1.3.5). Catalysed by 5'-nucleotidase: AT726_02085, AT726_02090; 5'/3'-nucleotidase: AT726_07825.
- Nicotinate D-ribonucleoside <=> Nicotinate. Nicotinate D-ribonucleoside + Orthophosphate <=> Nicotinate + alpha-D-Ribose 1-phosphate + H+ (R02295, EC 2.4.2.1). Catalysed by purine-nucleoside phosphorylase: AT726_01805.
- Nicotinamide D-ribonucleotide <=> NAD+. ATP + Nicotinamide D-ribonucleotide <=> Diphosphate + NAD+ (R00137, EC 2.7.7.18). Catalysed by nicotinate-nucleotide adenylyltransferase: AT726_00180.
- NAD+ => NADP+. ATP + NAD+ <=> ADP + NADP+ (R00104, EC 2.7.1.23). Catalysed by NAD+ kinase: AT726_03000.
- Nicotinamide D-ribonucleotide => Nicotinamide-beta-riboside. Nicotinamide D-ribonucleotide + H2O <=> Nicotinamide-beta-riboside + Orthophosphate (R02323, EC 3.1.3.5). Catalysed by 5'-nucleotidase: AT726_02085, AT726_02090; 5'/3'-nucleotidase: AT726_07825.
- Nicotinamide-beta-riboside <=> Nicotinamide. Nicotinamide-beta-riboside + Orthophosphate <=> Nicotinamide + alpha-D-Ribose 1-phosphate (R02294, EC 2.4.2.1). Catalysed by purine-nucleoside phosphorylase: AT726_01805.
